Lipid metabolism > fatty acid metabolism > mitochondrial fatty acid synthase (mtFAS) system > malonyl-CoA:ACP transacylase (MCAT)
Marchantia polymorpha, MapMan bin assignment (MapMan store resource 538)

Identifier: 5.1.5.4
Parent bin: Lipid metabolism > fatty acid metabolism > mitochondrial fatty acid synthase (mtFAS) system

Genes assigned to this bin (1):
- mapoly0009s0078
